Proteasomal Pup-dependent pathway in Cellulomonas uda

Class: Protein degradation. Proteins placed by automatic annotation (unreviewed entries).

Other members. Genes: pafA (CUD01_09250, A0A4Y3K7G5), prcB (CUD01_09230, A0A4Y3K7H2), CUD01_09220 (A0A4Y3KBV4), prcA (CUD01_09240, A0A4Y3KC95)
